# Amino acid metabolism > degradation > gamma-aminobutyrate (GABA) > succinate formation > NAD-dependent succinic semialdehyde dehydrogenase

Organism: Malus domestica
Source: MapMan bin assignment (PLAZA 5.0)

Genes assigned to this bin (2):
- MD05G1238300
- MD10G1216600

Identifier: 4.2.2.2.1
Parent bin: Amino acid metabolism > degradation > gamma-aminobutyrate (GABA) > succinate formation
